A KEGG organism pathway
Organism: Anopheles darlingi (American malaria mosquito) (Eukaryotes > Animals > Insects > Diptera)
The steps and any description are KEGG's general ones. This genome's genes are matched to them by orthology.
Only part of this genome's gene assignments is listed here.

Reaction sequence 1 (genes listed for only part of it)
1) L-Lysine => N6-(L-1,3-Dicarboxypropyl)-L-lysine. N6-(L-1,3-Dicarboxypropyl)-L-lysine + NADP+ + H2O <=> L-Lysine + 2-Oxoglutarate + NADPH + H+ (R00716, EC 1.5.1.8). Catalysed by alpha-aminoadipic semialdehyde synthase: LKRSDH (125959722).
2) N6-(L-1,3-Dicarboxypropyl)-L-lysine <=> L-2-Aminoadipate 6-semialdehyde. N6-(L-1,3-Dicarboxypropyl)-L-lysine + NAD+ + H2O <=> L-Glutamate + L-2-Aminoadipate 6-semialdehyde + NADH + H+ (R02313, EC 1.5.1.9). Catalysed by alpha-aminoadipic semialdehyde synthase: LKRSDH.
3) L-2-Aminoadipate 6-semialdehyde => L-2-Aminoadipate. L-2-Aminoadipate 6-semialdehyde + NAD+ + H2O <=> L-2-Aminoadipate + NADH + H+ (R03102, EC 1.2.1.31). Catalysed by aldehyde dehydrogenase family 7 member A1: Aldh7A1 (125956264). Alternatively: L-2-Aminoadipate 6-semialdehyde + NADP+ + H2O <=> L-2-Aminoadipate + NADPH + H+ (R03103, EC 1.2.1.31). Catalysed by aldehyde dehydrogenase family 7 member A1: Aldh7A1.
4) L-2-Aminoadipate <=> 2-Oxoadipate. Reaction R01939.
5) 2-Oxoadipate + Enzyme N6-(lipoyl)lysine => [Dihydrolipoyllysine-residue succinyltransferase] S-glutaryldihydrolipoyllysine. 2-Oxoadipate + Enzyme N6-(lipoyl)lysine <=> [Dihydrolipoyllysine-residue succinyltransferase] S-glutaryldihydrolipoyllysine + CO2 (R01940, EC 1.2.4.-). Catalysed by 2-oxoadipate dehydrogenase E1 component: 125949909. Alternatively: 2-Oxoadipate + Thiamin diphosphate <=> 4-Carboxy-1-hydroxybutyryl-ThPP + CO2 (R13166, EC 1.2.4.-). Catalysed by 2-oxoadipate dehydrogenase E1 component: 125949909. Then: 4-Carboxy-1-hydroxybutyryl-ThPP + Enzyme N6-(lipoyl)lysine <=> [Dihydrolipoyllysine-residue succinyltransferase] S-glutaryldihydrolipoyllysine + Thiamin diphosphate (R13167, EC 1.2.4.-). Catalysed by 2-oxoadipate dehydrogenase E1 component: 125949909.
6) [Dihydrolipoyllysine-residue succinyltransferase] S-glutaryldihydrolipoyllysine => Glutaryl-CoA. Glutaryl-CoA + Enzyme N6-(dihydrolipoyl)lysine <=> CoA + [Dihydrolipoyllysine-residue succinyltransferase] S-glutaryldihydrolipoyllysine (R02571, EC 2.3.1.61). Catalysed by 2-oxoglutarate dehydrogenase E2 component (dihydrolipoamide succinyltransferase): 125950607.
  Alternative to steps 5-6: 2-Oxoadipate => Glutaryl-CoA. 2-Oxoadipate + CoA + NAD+ <=> Glutaryl-CoA + CO2 + NADH + H+ (R01933, EC 1.2.1.-). Catalysed by dihydrolipoyl dehydrogenase: 125953608; 2-oxoglutarate dehydrogenase E2 component (dihydrolipoamide succinyltransferase): 125950607; 2-oxoadipate dehydrogenase E1 component: 125949909.
7) New starting compound: Enzyme N6-(dihydrolipoyl)lysine => Enzyme N6-(lipoyl)lysine. Enzyme N6-(dihydrolipoyl)lysine + NAD+ <=> Enzyme N6-(lipoyl)lysine + NADH + H+ (R07618, EC 1.8.1.4). Catalysed by dihydrolipoyl dehydrogenase: 125953608.
8) From the product of step 6: Glutaryl-CoA => Crotonoyl-CoA. Glutaryl-CoA + Electron-transferring flavoprotein <=> Crotonoyl-CoA + Reduced electron-transferring flavoprotein + CO2 (R02488, EC 1.3.8.6). Catalysed by glutaryl-CoA dehydrogenase: 125949647.
9) Crotonoyl-CoA => (S)-3-Hydroxybutanoyl-CoA. (S)-3-Hydroxybutanoyl-CoA <=> Crotonoyl-CoA + H2O (R03026, EC 4.2.1.17). Catalysed by enoyl-CoA hydratase: Echs1 (125957560); enoyl-CoA hydratase / long-chain 3-hydroxyacyl-CoA dehydrogenase: Mtpalpha (125948689).
10) (S)-3-Hydroxybutanoyl-CoA <=> Acetoacetyl-CoA. Reaction R01975.

Further reactions
  Protein lysine => Procollagen 5-hydroxy-L-lysine. Protein lysine + 2-Oxoglutarate + Oxygen <=> Procollagen 5-hydroxy-L-lysine + Succinate + CO2 (R03376, EC 1.14.11.4). Catalysed by procollagen-lysine,2-oxoglutarate 5-dioxygenase, invertebrate: Plod (125948956).
  Procollagen 5-hydroxy-L-lysine => 5-(D-Galactosyloxy)-L-lysine-procollagen. UDP-alpha-D-galactose + Procollagen 5-hydroxy-L-lysine <=> UDP + 5-(D-Galactosyloxy)-L-lysine-procollagen (R03380, EC 2.4.1.50). Catalysed by collagen beta-1,O-galactosyltransferase: 125953425.
  L-Hydroxylysine => 5-Phosphooxy-L-lysine. GTP + L-Hydroxylysine <=> GDP + 5-Phosphooxy-L-lysine (R03378, EC 2.7.1.81). Catalysed by hydroxylysine kinase: 125959350.
  Protein lysine => Protein N6-methyl-L-lysine. Protein lysine + S-Adenosyl-L-methionine <=> Protein N6-methyl-L-lysine + S-Adenosyl-L-homocysteine (R03875, EC 2.1.1.354, 2.1.1.355, 2.1.1.356, 2.1.1.357, 2.1.1.360, 2.1.1.361, 2.1.1.367, 2.1.1.60). Catalysed by [histone H3]-lysine9 N-methyltransferase (ecotropic virus integration site 1 protein): 125959521; [histone H3]-lysine4 N-trimethyltransferase ASH1L: ash1 (125952123); [histone H3]-lysine4 N-trimethyltransferase MLL1: trx (125952186); [histone H3]-lysine4 N-trimethyltransferase MLL3: 125956042; [histone H3]-lysine9 N-trimethyltransferase SUV39H: 125947918; [histone H3]-lysine9 N-trimethyltransferase EHMT: G9a (125952126); [histone H3]-lysine4 N-trimethyltransferase SETD1: Set1 (125959839); [histone H3]-lysine36 N-dimethyltransferase NSD2: NSD (125959671); [histone H3]-lysine4/36 N-trimethyltransferase SMYD: Smyd3 (125960082); [histone H3]-lysine79 N-trimethyltransferase: gpp (125952706); [histone H4]-lysine20 N-methyltransferase SETD8: Set8 (125954553); [histone H3]-lysine27 N-trimethyltransferase EZH2: E(z) (125954110); calmodulin-lysine N-methyltransferase: 125952842.
  Protein N6-methyl-L-lysine => Protein N6,N6-dimethyl-L-lysine. S-Adenosyl-L-methionine + Protein N6-methyl-L-lysine <=> S-Adenosyl-L-homocysteine + Protein N6,N6-dimethyl-L-lysine (R04866, EC 2.1.1.354, 2.1.1.355, 2.1.1.356, 2.1.1.357, 2.1.1.360, 2.1.1.60). Catalysed by [histone H3]-lysine4 N-trimethyltransferase ASH1L: ash1; [histone H3]-lysine4 N-trimethyltransferase MLL1: trx; [histone H3]-lysine4 N-trimethyltransferase MLL3: 125956042; [histone H3]-lysine9 N-trimethyltransferase SUV39H: 125947918; [histone H3]-lysine9 N-trimethyltransferase EHMT: G9a; [histone H3]-lysine4 N-trimethyltransferase SETD1: Set1; [histone H3]-lysine36 N-dimethyltransferase NSD2: NSD; [histone H3]-lysine4/36 N-trimethyltransferase SMYD: Smyd3; [histone H3]-lysine79 N-trimethyltransferase: gpp; [histone H3]-lysine27 N-trimethyltransferase EZH2: E(z); calmodulin-lysine N-methyltransferase: 125952842.
  Protein N6,N6-dimethyl-L-lysine => Protein N6,N6,N6-trimethyl-L-lysine. S-Adenosyl-L-methionine + Protein N6,N6-dimethyl-L-lysine <=> S-Adenosyl-L-homocysteine + Protein N6,N6,N6-trimethyl-L-lysine (R04867, EC 2.1.1.354, 2.1.1.355, 2.1.1.356, 2.1.1.360, 2.1.1.60). Catalysed by [histone H3]-lysine4 N-trimethyltransferase ASH1L: ash1; [histone H3]-lysine4 N-trimethyltransferase MLL1: trx; [histone H3]-lysine4 N-trimethyltransferase MLL3: 125956042; [histone H3]-lysine9 N-trimethyltransferase SUV39H: 125947918; [histone H3]-lysine9 N-trimethyltransferase EHMT: G9a; [histone H3]-lysine4 N-trimethyltransferase SETD1: Set1; [histone H3]-lysine36 N-dimethyltransferase NSD2: NSD; [histone H3]-lysine4/36 N-trimethyltransferase SMYD: Smyd3; [histone H3]-lysine79 N-trimethyltransferase: gpp; [histone H3]-lysine27 N-trimethyltransferase EZH2: E(z); calmodulin-lysine N-methyltransferase: 125952842.
  4-Trimethylammoniobutanal => 4-Trimethylammoniobutanoate. 4-Trimethylammoniobutanal + NAD+ + H2O <=> 4-Trimethylammoniobutanoate + NADH + H+ (R03283, EC 1.2.1.3). Catalysed by aldehyde dehydrogenase family 7 member A1: Aldh7A1.

This pathway is Lysine degradation - Anopheles darlingi (American malaria mosquito).
KEGG pathway adar00310
Class: Metabolism > Amino acid metabolism
